Ddx3x
Organism: Rattus norvegicus (translated from human by orthology)
Identifier: A0A0G2K719

Regulation collected from pathway and interaction resources:
- Phosphorylation at Ser594 by Aurkb [HPRD, PhosphoSite]